Organism: Oryza sativa Kitaake
Source: MapMan bin assignment (PLAZA 5.0)

Genes assigned to this bin (1):
- OsKitaake03g356500

MapMan bin: Cellular respiration > oxidative phosphorylation > NADH dehydrogenase complex > module Q (electron output) > component NQO9/TYKY
Identifier: 2.4.1.2.4
Parent bin: Cellular respiration > oxidative phosphorylation > NADH dehydrogenase complex > module Q (electron output)
